RNA biosynthesis > RNA polymerase I-dependent transcription > TFIf basal transcription factor heterodimer > large subunit
Phyllostachys edulis, MapMan bin assignment (PLAZA 5.0)

Identifier: 15.2.5.2
Parent bin: RNA biosynthesis > RNA polymerase I-dependent transcription > TFIf basal transcription factor heterodimer

Genes assigned to this bin (3):
- PH02Gene24602
- PH02Gene43094
- PH02Gene44019
